Organism: Psychrobacter cryohalolentis K5. Proteins placed by automatic annotation (unreviewed entries).

Sub-pathway: 2-oxobutanoate from L-threonine
Step 1 of 1: threonine ammonia-lyase (EC 4.3.1.19). Genes: ilvA (Pcryo_1467, Q1QAQ7)
  L-threonine = 2-oxobutanoate + NH4(+) [RHEA:22108]

Sub-pathway: L-isoleucine from 2-oxobutanoate
Step 1 of 4: acetolactate synthase (EC 2.2.1.6). Genes: Pcryo_0523 (Q1QDE7), Pcryo_0522 (Q1QDE8)
  2 pyruvate + H(+) = (2S)-2-acetolactate + CO2 [RHEA:25249]
Step 3 of 4: dihydroxy-acid dehydratase (EC 4.2.1.9). Genes: ilvD (Pcryo_1074, Q1QBU8)
  (2R,3R)-2,3-dihydroxy-3-methylpentanoate = (S)-3-methyl-2-oxopentanoate + H2O [RHEA:27694]
  (2R)-2,3-dihydroxy-3-methylbutanoate = 3-methyl-2-oxobutanoate + H2O [RHEA:24809]
Step 4 of 4: branched-chain-amino-acid transaminase (EC 2.6.1.42). Genes: ilvE (Pcryo_1176, Q1QBJ6)
  L-valine + 2-oxoglutarate = 3-methyl-2-oxobutanoate + L-glutamate [RHEA:24813]
  L-isoleucine + 2-oxoglutarate = (S)-3-methyl-2-oxopentanoate + L-glutamate [RHEA:24801]
  L-leucine + 2-oxoglutarate = 4-methyl-2-oxopentanoate + L-glutamate [RHEA:18321]

Pathway: L-isoleucine biosynthesis (amino-acid biosynthesis) in Psychrobacter cryohalolentis K5.
